Glycerophospholipid metabolism in [Mollicutes] bacterium Phil14 (metagenomic species pangenome msp_1666)
Subsystem of Gut microbiome atlas model msp_1666, a genome-scale metabolic model of [Mollicutes] bacterium Phil14 (metagenomic species pangenome msp_1666). It holds 11 reactions.
The model file names no subsystems; reactions are grouped by the subsystem or pathway that their identifiers have in BiGG, VMH, KEGG or MetaCyc, so a group may be only a fragment of its pathway.

- H2O + Glycerophosphocholine → Glycerol-3-phosphate + Choline in the cytosol. sn-Glycero-3-phosphocholine glycerophosphohydrolase (EC 3.1.4.2, 3.1.4.46), no gene assigned.
- FAD + Glycerol-3-phosphate ⇌ Glycerone-phosphate + FADH2 in the cytosol. sn-Glycerol-3-phosphate:(acceptor) 2-oxidoreductase (EC 1.1.99.5), no gene assigned.
- NADH + H+ + Glycerone-phosphate → NAD + Glycerol-3-phosphate in the cytosol. sn-Glycerol-3-phosphate:NAD+ 2-oxidoreductase (EC 1.1.1.8, 1.1.1.94, 1.1.1.261), no gene assigned.
- CTP + Glycerol-3-phosphate ⇌ PPi + CDPglycerol in the cytosol. CTP:sn-glycerol-3-phosphate cytidylyltransferase (EC 2.7.7.39), no gene assigned.
- Glycerol-3-phosphate + CDP-diacylglycerol → CMP + Phosphatidylglycerophosphate in the cytosol. CDPdiacylglycerol:sn-glycerol-3-phosphate 3-phosphatidyltransferase (EC 2.7.8.5), no gene assigned.
- H2O + Phosphatidylglycerophosphate → Phosphate + H+ + Phosphatidylglycerol in the cytosol. Phosphatidylglycerophosphate phosphohydrolase (EC 3.1.3.27), no gene assigned.
- 2 Phosphatidylglycerol ⇌ Glycerol + Cardiolipin in the cytosol. cardiolipin synthase (EC 2.7.8.-), no gene assigned.
- H2O + Glycerophosphoethanolamine → Glycerol-3-phosphate + Aminoethanol in the cytosol. sn-Glycero-3-phosphoethanolamine glycerophosphohydrolase (EC 3.1.4.2, 3.1.4.46), no gene assigned.
- Aminoethanol → NH3 + Acetaldehyde in the cytosol. Ethanolamine ammonia-lyase (EC 4.3.1.7), no gene assigned.
- CTP + 1,2-diacyl-sn-glycerol 3-phosphate ⇌ PPi + CDP-diacylglycerol in the cytosol. CTP:phosphatidate cytidyltransferase (EC 2.7.7.41), no gene assigned.
- NADPH + H+ + Acylglycerone phosphate → NADP + 1-Acyl-sn-glycerol 3-phosphate in the cytosol. rxn06233 (EC 1.1.1.101), no gene assigned.